Gut microbiome atlas model msp_1835: Nitrotoluene degradation
Organism: unclassified Candidatus Gastranaerophilales (metagenomic species pangenome msp_1835)
3 reactions.
The model file names no subsystems; reactions are grouped by the subsystem or pathway that their identifiers have in BiGG, VMH, KEGG or MetaCyc, so a group may be only a fragment of its pathway.

1. rxn07804, EC 1.-.-.-
   2 NADPH + 2 H+ + Trinitrotoluene → H2O + 2 NADP + 4-Hydroxylamino-2,6-dinitrotoluene  (cytosol)

2. rxn07807, EC 1.-.-.-
   2 NADH + 2 H+ + Trinitrotoluene → H2O + 2 NAD + 4-Hydroxylamino-2,6-dinitrotoluene  (cytosol)

3. rxn07832, EC 1.-.-.-
   2 NADH + 2 H+ + Trinitrotoluene ⇌ H2O + 2 NAD + 2-Hydroxylamino-4,6-dinitrotoluene  (cytosol)